One subsystem of KBase model GCF_000762265.1, a genome-scale metabolic model of Methanobacterium formicicum: 8 reactions and 4 genes.
The model file names no subsystems; reactions are grouped by the subsystem or pathway that their identifiers have in BiGG, VMH, KEGG or MetaCyc, so a group may be only a fragment of its pathway.

reaction | equation | compartment | EC | gene rule | PMID
N6-Acetyl-LL-2,6-diaminoheptanedioate amidohydrolase | H2O + N-acetyl-LL-2,6-diaminopimelate <=> Acetate + LL-2,6-Diaminopimelate | cytosol | 3.5.1.47 | BRM9_RS00735 | -
LL-2,6-Diaminoheptanedioate 2-epimerase | LL-2,6-Diaminopimelate <=> meso-2,6-Diaminopimelate | cytosol | 5.1.1.7 | dapF | -
meso-2,6-diaminoheptanedioate carboxy-lyase (L-lysine-forming) | H+ + meso-2,6-Diaminopimelate => CO2 + L-Lysine | cytosol | 4.1.1.20 | lysA | -
UDP-N-acetylmuramoyl-L-alanyl-D-glutamate:(L)-meso-2,6-diaminoheptanedioate gamma-ligase (ADP-forming) | ATP + meso-2,6-Diaminopimelate + UDP-N-acetylmuramoyl-L-alanyl-D-glutamate => ADP + Phosphate + H+ + UDP-N-acetylmuramoyl-L-alanyl-D-gamma-glutamyl-meso-2-6-diaminopimelate | cytosol | 6.3.2.13 | - | -
UDP-N-acetylmuramoyl-L-alanyl-D-glutamyl-meso-2,6-diaminoheptanedioate:D-alanyl-D-alanine ligase(ADP-forming) | ATP + Ala-Ala + UDP-N-acetylmuramoyl-L-alanyl-D-gamma-glutamyl-meso-2-6-diaminopimelate => ADP + Phosphate + H+ + UDP-N-acetylmuramoyl-L-alanyl-D-glutamyl-6-carboxy-L-lysyl-D-alanyl- D-alanine | cytosol | 6.3.2.10, 6.3.2.15 | - | -
LL-2,6-diaminoheptanedioate:2-oxoglutarate aminotransferase | 2-Oxoglutarate + LL-2,6-Diaminopimelate <=> H2O + L-Glutamate + H+ + tetrahydrodipicolinate | cytosol | 2.6.1.83 | BRM9_RS05640 | -
rxn03012 | L-2-Amino-6-oxopimelate => H2O + H+ + tetrahydrodipicolinate | cytosol | 3.5.99.- | - | -
2,3,4,5-Tetrahydrodipicolinate:NADP+ oxidoreductase | NADPH + H+ + Dihydrodipicolinate => NADP + tetrahydrodipicolinate | cytosol | 1.3.1.26 | - | -

Genes: dapF, BRM9_RS00735, lysA, BRM9_RS05640

Subsystem: Lysine biosynthesis